Riboflavin metabolism - Terrisporobacter vanillatitrophus
KEGG pathway tvt00740
Organism: Terrisporobacter vanillatitrophus (Prokaryotes > Bacteria > Clostridia > Terrisporobacter)
The steps and any description are KEGG's general ones. This genome's genes are matched to them by orthology.
Only part of this genome's gene assignments is listed here.
Class: Metabolism > Metabolism of cofactors and vitamins

Riboflavin biosynthesis, plants and bacteria, GTP => riboflavin/FMN/FAD (module M00125, partly present):
(1) GTP => 2,5-Diamino-6-(5-phospho-D-ribosylamino)pyrimidin-4(3H)-one. GTP + 4 H2O <=> Formate + 2,5-Diamino-6-(5-phospho-D-ribosylamino)pyrimidin-4(3H)-one + 2 Orthophosphate (R00425, EC 3.5.4.25). Catalysed by 3,4-dihydroxy 2-butanone 4-phosphate synthase / GTP cyclohydrolase II: ribBA (TVTCOM_01590).
(2) 2,5-Diamino-6-(5-phospho-D-ribosylamino)pyrimidin-4(3H)-one => 5-Amino-6-(5'-phosphoribosylamino)uracil. 2,5-Diamino-6-(5-phospho-D-ribosylamino)pyrimidin-4(3H)-one + H2O <=> 5-Amino-6-(5'-phosphoribosylamino)uracil + Ammonia (R03459, EC 3.5.4.26). Catalysed by diaminohydroxyphosphoribosylaminopyrimidine deaminase / 5-amino-6-(5-phosphoribosylamino)uracil reductase: ribD (TVTCOM_01570).
(3) 5-Amino-6-(5'-phosphoribosylamino)uracil => 5-Amino-6-(5'-phospho-D-ribitylamino)uracil. 5-Amino-6-(5'-phospho-D-ribitylamino)uracil + NADP+ <=> 5-Amino-6-(5'-phosphoribosylamino)uracil + NADPH + H+ (R03458, EC 1.1.1.193). Catalysed by diaminohydroxyphosphoribosylaminopyrimidine deaminase / 5-amino-6-(5-phosphoribosylamino)uracil reductase: ribD.
(4) 5-Amino-6-(5'-phospho-D-ribitylamino)uracil => 5-Amino-6-(1-D-ribitylamino)uracil. Reaction R07280.
(5) New starting compound: D-Ribulose 5-phosphate => L-3,4-Dihydroxybutan-2-one 4-phosphate. D-Ribulose 5-phosphate <=> L-3,4-Dihydroxybutan-2-one 4-phosphate + Formate (R07281, EC 4.1.99.12). Catalysed by 3,4-dihydroxy 2-butanone 4-phosphate synthase / GTP cyclohydrolase II: ribBA.
(6) 5-Amino-6-(1-D-ribitylamino)uracil + L-3,4-Dihydroxybutan-2-one 4-phosphate => 6,7-Dimethyl-8-(D-ribityl)lumazine. 5-Amino-6-(1-D-ribitylamino)uracil + L-3,4-Dihydroxybutan-2-one 4-phosphate <=> 6,7-Dimethyl-8-(D-ribityl)lumazine + 2 H2O + Orthophosphate (R04457, EC 2.5.1.78). Catalysed by 6,7-dimethyl-8-ribityllumazine synthase: ribH (TVTCOM_01600).
(7) 6,7-Dimethyl-8-(D-ribityl)lumazine => Riboflavin. 2 6,7-Dimethyl-8-(D-ribityl)lumazine <=> Riboflavin + 5-Amino-6-(1-D-ribitylamino)uracil (R00066, EC 2.5.1.9). Catalysed by riboflavin synthase: ribE (TVTCOM_01580).
(8) Riboflavin => FMN. Reaction R00549.
(9) FMN => FAD. Reaction R00161.

Further reactions:
* Dimethylallyl diphosphate => Dimethylallyl phosphate. Dimethylallyl diphosphate + H2O <=> Dimethylallyl phosphate + Orthophosphate (R12896, EC 3.6.1.-). Catalysed by ADP-ribose diphosphatase: act (TVTCOM_28500).
* Prenol => Dimethylallyl phosphate. Prenol + ATP <=> Dimethylallyl phosphate + ADP (R12897, EC 2.7.1.-). Catalysed by hydroxyethylthiazole kinase: thiM (TVTCOM_19640).
